Organism: Henriciella algicola. Proteins placed by automatic annotation (unreviewed entries).

Sub-pathway: L-seryl-tRNA(Sec) from L-serine and tRNA(Sec)
Step 1 of 1: serine--tRNA ligase (EC 6.1.1.11). Genes: serS (D1222_10480, A0A399RBI2)
  tRNA(Ser) + L-serine + ATP = L-seryl-tRNA(Ser) + AMP + diphosphate + H(+) [RHEA:12292]
  tRNA(Sec) + L-serine + ATP = L-seryl-tRNA(Sec) + AMP + diphosphate + H(+) [RHEA:42580]

Pathway: selenocysteinyl-tRNA(Sec) biosynthesis (aminoacyl-trna biosynthesis) in Henriciella algicola.
